Valine, leucine, and isoleucine metabolism in Pediococcus acidilactici ERR2221299
Subsystem of AGORA2 Pediococcus acidilactici ERR2221299, a genome-scale metabolic model of Pediococcus acidilactici ERR2221299, version 2.01. It holds 10 reactions and 2 genes.
Reactions are grouped by the subsystem they have in other AGORA2 strains.

- (S)-2-Acetolactate + Thiamine diphosphate <-> Hydroxy ethyl Thiamin diphosphate + Pyruvate in the cytoplasm. 2-Acetolactate pyruvate-lyase (carboxylating) (EC 2.2.1.6), encoded by ERR2221299.contigs.RAST.CDS.590.
- H+ + Pyruvate + Thiamine diphosphate -> CO2 + Hydroxy ethyl Thiamin diphosphate in the cytoplasm. pyruvatethiamin diphosphate acetaldehydetransferase (EC 2.2.1.6), encoded by ERR2221299.contigs.RAST.CDS.590.
- 2-Oxoglutarate + L-isoleucine <-> 3-methyl-2-oxopentanoate + L-glutamate in the cytoplasm. Isoleucine Transaminase (EC 2.6.1.42), no gene assigned.
- 3-methyl-2-oxopentanoate + CoA + NAD+ -> 2-methylbutanoyl-CoA(4-) + CO2 + NADH in the cytoplasm. 2-oxoisovalerate dehydrogenase (acylating; 3-methyl-2-oxopentanoate) (EC 1.2.1.25), no gene assigned.
- 2-Oxoglutarate + L-leucine <-> 4-methyl-2-oxopentanoate + L-glutamate in the cytoplasm. Leucine Transaminase (EC 2.6.1.42, 2.6.1.6, 2.6.1.67), no gene assigned.
- 4-methyl-2-oxopentanoate + CoA + NAD+ <-> CO2 + Isovaleryl-CoA + NADH in the cytoplasm. 2-oxoisovalerate dehydrogenase (acylating; 4-methyl-2-oxopentaoate) (EC 1.2.1.25), no gene assigned.
- FAD + Isovaleryl-CoA <-> 3-methylbut-2-enoyl-CoA(4-) + FADH2 in the cytoplasm. 3-Methylbutanoyl-CoA:(acceptor) 2,3-oxidoreductase (EC 1.3.8.4), no gene assigned.
- 3-methylbut-2-enoyl-CoA(4-) + ATP + Bicarbonate <-> trans-3-methylglutaconyl-CoA(5-) + ADP + H+ + phosphate in the cytoplasm. Methylcrotonyl-CoA carboxylase (EC 6.4.1.4), no gene assigned.
- Hydroxymethylglutaryl-CoA <-> trans-3-methylglutaconyl-CoA(5-) + H2O in the cytoplasm. (S)-3-Hydroxy-3-methylglutaryl-CoA hydro-lyase (EC 4.2.1.18), no gene assigned.
- 2-methylacetoacetyl-CoA(4-) + CoA -> Acetyl-CoA + Propanoyl-CoA in the cytoplasm. 2-Methylacetyl-CoA thiolase (EC 2.3.1.16), encoded by ERR2221299.contigs.RAST.CDS.1618.